Organism: Mycobacterium botniense. Proteins placed by automatic annotation (unreviewed entries).

Other members. Genes: pmt (MBOT_22350, A0A7I9XYP5)

Pathway: protein glycosylation (protein modification) in Mycobacterium botniense.
